RNA processing > pre-mRNA splicing > spliceosome-associated non-snRNP factor activities > splicing factor (SLU7)
Lotus japonicus, MapMan bin assignment (PLAZA 5.0)

Identifier: 16.2.6.9
Parent bin: RNA processing > pre-mRNA splicing > spliceosome-associated non-snRNP factor activities

Genes assigned to this bin (2):
- Lj1g0017354
- Lj5g0011136
